EMBL GEMs Kangiella geojedonensis YCS 5: Anaplerotic Reactions
Organism: Kangiella geojedonensis YCS 5
5 reactions and 5 genes.
The model file names no subsystems; reactions are grouped by the subsystem or pathway that their identifiers have in BiGG, VMH, KEGG or MetaCyc, so a group may be only a fragment of its pathway.

1. Malic enzyme (NAD) (ME1), EC 1.1.1.39
   L-Malate + NAD+ → CO2 + NADH + Pyruvate  (cytosol)
   Genes: WP_046560388.1

2. Malic enzyme (NADP) (ME2), EC 1.1.1.40
   L-Malate + NADP+ → CO2 + NADPH + Pyruvate  (cytosol)
   Genes: WP_046560388.1

3. Inorganic diphosphatase (PPA), EC 3.6.1.1
   H2O + Diphosphate → H+ + 2 Phosphate  (cytosol)
   Genes: WP_046561770.1 or WP_046562375.1 or WP_052735240.1

4. Inorganic triphosphatase (PPA2), EC 3.6.1.25
   H2O + Inorganic triphosphate → H+ + Phosphate + Diphosphate  (cytosol)
   Genes: WP_046562375.1 or WP_052735240.1

5. Phosphoenolpyruvate carboxykinase (PPCK), EC 4.1.1.49
   ATP + Oxaloacetate → ADP + CO2 + Phosphoenolpyruvate  (cytosol)
   Genes: WP_046561392.1